UMP biosynthesis via salvage pathway in Leucothrix arctica

Class: Pyrimidine metabolism. Proteins placed by automatic annotation (unreviewed entries).

Sub-pathway: UMP from uracil
Step 1 of 1: uracil phosphoribosyltransferase (EC 2.4.2.9). Genes: upp (DKT75_09210, A0A317CBU9)
  UMP + diphosphate = 5-phospho-alpha-D-ribose 1-diphosphate + uracil [RHEA:13017]

Sub-pathway: UMP from uridine
Step 1 of 1: uridine/cytidine kinase (EC 2.7.1.48). Genes: udk (DKT75_15990, A0A317CF61)
  cytidine + ATP = CMP + ADP + H(+) [RHEA:24674]
  uridine + ATP = UMP + ADP + H(+) [RHEA:16825]
